Mureine biosynthesis in Pantoea ananatis LMG 20103

Genome GCF_000025405.2 (Gammaproteobacteria); 11 of 11 orthologous groups present.

- MurA, UDP-N-acetylglucosamine enolpyruvyl transferase (COG0766; EC 2.5.1.7): PANA_RS02285 (WP_014595155.1, 419 aa)
- MurB, UDP-N-acetylmuramate dehydrogenase (COG0812; 1.3.1.98): PANA_RS01085 (WP_013024111.1, 345 aa)
- MurC, UDP-N-acetylmuramate-alanine ligase (COG0773; EC 6.3.2.8): PANA_RS03715 (WP_013024614.1, 491 aa), PANA_RS17770 (WP_014604911.1, 451 aa)
- MurD, UDP-N-acetylmuramoylalanine-D-glutamate ligase (COG0771; EC 6.3.2.9): PANA_RS03700 (WP_013024611.1, 438 aa)
- MurE, UDP-N-acetylmuramyl tripeptide synthase (COG0769; EC 6.3.2.13): PANA_RS03685 (WP_014606589.1, 495 aa)
- MurF, UDP-N-acetylmuramyl pentapeptide synthase (COG0770; EC 6.3.2.10): PANA_RS03690 (WP_013024609.1, 452 aa)
- Rfe, UDP-N-acetylmuramyl pentapeptide phosphotransferase/UDP-N-acetylglucosamine-1-phosphate transferase (COG0472; EC 2.7.8.13): PANA_RS00750 (WP_014595000.1, 362 aa), PANA_RS03695 (WP_013024610.1, 360 aa)
- MurG, UDP-N-acetylglucosamine:LPS N-acetylglucosamine transferase (COG0707; EC 2.4.1.227): PANA_RS03710 (WP_013024613.1, 352 aa)
- MurI, Glutamate racemase (COG0796; EC 5.1.1.3): PANA_RS19490 (WP_013027670.1, 283 aa)
- DdlA, D-alanine-D-alanine ligase (COG1181; EC 6.3.2.4): PANA_RS03720 (WP_013024615.1, 305 aa), PANA_RS17470 (WP_013027311.1, 365 aa)
- Alr, Alanine racemase (COG0787; EC 5.1.1.1): PANA_RS10785 (WP_013025997.1, 356 aa)
